MapMan bin: Protein homeostasis > ubiquitin-proteasome system > N-degron pathways > Arg/N-degron pathway > N-terminal modification > arginyl-tRNA-protein transferase (ATE)
Species: Durio zibethinus
Database: MapMan bin assignment (PLAZA 5.0)
Identifier: 19.2.1.2.1.2
Parent bin: Protein homeostasis > ubiquitin-proteasome system > N-degron pathways > Arg/N-degron pathway > N-terminal modification

Genes assigned to this bin (1):
- Duzib114G0112
